Organism: Solilutibacter oculi. Proteins placed by automatic annotation (unreviewed entries).

Sub-pathway: (S)-dihydroorotate from bicarbonate
Step 1 of 3: carbamoyl-phosphate synthase (glutamine-hydrolyzing) (EC 6.3.5.5); glutaminase (EC 3.5.1.2). Genes: carA (DCD74_04085, A0A344J4M2)
  hydrogencarbonate + L-glutamine + 2 ATP + H2O = carbamoyl phosphate + L-glutamate + 2 ADP + phosphate + 2 H(+) [RHEA:18633]
  L-glutamine + H2O = L-glutamate + NH4(+) [RHEA:15889]
Step 1 of 3: carbamoyl-phosphate synthase (glutamine-hydrolyzing) (EC 6.3.5.5); carbamoyl-phosphate synthase (ammonia) (EC 6.3.4.16). Genes: carB (DCD74_04095, A0A344J4M4)
  hydrogencarbonate + L-glutamine + 2 ATP + H2O = carbamoyl phosphate + L-glutamate + 2 ADP + phosphate + 2 H(+) [RHEA:18633]
  hydrogencarbonate + NH4(+) + 2 ATP = carbamoyl phosphate + 2 ADP + phosphate + 2 H(+) [RHEA:18029]
Step 2 of 3: aspartate carbamoyltransferase (EC 2.1.3.2). Genes: pyrB (DCD74_00845, A0A344J319)
  carbamoyl phosphate + L-aspartate = N-carbamoyl-L-aspartate + phosphate + H(+) [RHEA:20013]

Sub-pathway: orotate from (S)-dihydroorotate (quinone route)
Step 1 of 1: dihydroorotate dehydrogenase (quinone) (EC 1.3.5.2). Genes: pyrD (DCD74_03075, A0A344J448)
  (S)-dihydroorotate + a quinone = orotate + a quinol [RHEA:30187]

Sub-pathway: UMP from orotate
Step 1 of 2: orotate phosphoribosyltransferase (EC 2.4.2.10). Genes: pyrE (DCD74_09415, A0A344J759)
  orotidine 5'-phosphate + diphosphate = orotate + 5-phospho-alpha-D-ribose 1-diphosphate [RHEA:10380]
Step 2 of 2: orotidine-5'-phosphate decarboxylase (EC 4.1.1.23). Genes: pyrF (DCD74_08250, A0A344J6L6)
  orotidine 5'-phosphate + H(+) = UMP + CO2 [RHEA:11596]

Pathway: UMP biosynthesis via de novo pathway (pyrimidine metabolism) in Solilutibacter oculi.
